Glycine biosynthesis in Kiloniella litopenaei

Class: Amino-acid biosynthesis. Proteins placed by automatic annotation (unreviewed entries).

Sub-pathway: glycine from L-serine
Step 1 of 1: glycine hydroxymethyltransferase (EC 2.1.2.1). Genes: glyA (WH95_15875, A0A0M2R782)
  (6R)-5,10-methylene-5,6,7,8-tetrahydrofolate + glycine + H2O = (6S)-5,6,7,8-tetrahydrofolate + L-serine [RHEA:15481]
